Vradi09g09920 targets
Vigna radiata, PlantRegMap

Method: promoter motif matches that lie in conserved elements or pass the FunTFBS conservation filter

Targets with a functional binding site (FunTFBS) (3):
Vradi0223s00280, Vradi02g13990, Vradi0332s00180

Targets with a motif in a conserved element (18):
Vradi0007s01520, Vradi11g02850, Vradi05g21220, Vradi0086s00590, Vradi05g18940, Vradi05g16500, Vradi0315s00190, Vradi04g06180, Vradi04g08220, Vradi11g03590, Vradi11g06460, Vradi0100s00430, Vradi0633s00010, Vradi04g03020, Vradi07g24600, Vradi07g01040, Vradi08g05470, Vradi11g08310
